# Protein biosynthesis > organelle machinery > mitochondrial ribosome biogenesis > small ribosomal subunit proteome > component mS83

Organism: Solanum lycopersicum
Source: MapMan bin assignment (MapMan store resource 539)

Genes assigned to this bin (1):
- LOC101251903 (uncharacterized LOC101251903)

Identifier: 17.6.1.3.33
Parent bin: Protein biosynthesis > organelle machinery > mitochondrial ribosome biogenesis > small ribosomal subunit proteome
